Pyrimidine metabolism in Saccharomonospora glauca K62
Subsystem of EMBL GEMs Saccharomonospora glauca K62, a genome-scale metabolic model of Saccharomonospora glauca K62. It holds 3 reactions and 2 genes.
The model file names no subsystems; reactions are grouped by the subsystem or pathway that their identifiers have in BiGG, VMH, KEGG or MetaCyc, so a group may be only a fragment of its pathway.

1. DCTP deaminase (DCTPD2), EC 3.5.4.13
   CTP + H+ + H2O -> Ammonium + UTP  (cytosol)
   Genes: WP_005466976.1

2. ITP:cytidine 5'-phosphotransferase (ITCY), EC 2.7.1.48
   Cytidine + ITP -> CMP + H+ + IDP  (cytosol)
   Genes: WP_005466946.1

3. Uridine kinase (ITP:Uridine) (URIK3), EC 2.7.1.48
   ITP + Uridine -> H+ + IDP + UMP  (cytosol)
   Genes: WP_005466946.1